Organism: Solanum lycopersicum
Source: MapMan bin assignment (MapMan store resource 539)

Reader (4):
- LOC101245931 (YTH domain-containing protein ECT4)
- LOC101248578 (YTH domain-containing protein ECT3)
- LOC101253713 (YTH domain-containing protein ECT4)
- LOC101267743 (YTH domain-containing protein ECT1)

MapMan bin: RNA processing > RNA modification > mRNA methylation > N6-methyladenosine methylation reading
Identifier: 16.2.5.2
Parent bin: RNA processing > RNA modification > mRNA methylation
Child terms with annotated genes: RNA processing > RNA modification > mRNA methylation > N6-methyladenosine methylation reading > methylation reader (ECT) (4)
